# Cell cycle organisation > DNA replication > endoreduplication > somatic DNA topoisomerase VI complex > subunit TOP6A

Organism: Secale cereale
Source: MapMan bin assignment (PLAZA 5.0)

Genes assigned to this bin (1):
- GWHGASIY038649

Identifier: 13.2.6.1.1
Parent bin: Cell cycle organisation > DNA replication > endoreduplication > somatic DNA topoisomerase VI complex
